Organism: Secale cereale
Source: MapMan bin assignment (PLAZA 5.0)

O-galactosyltransferase (8):
GWHGASIY000366, GWHGASIY000717, GWHGASIY018237, GWHGASIY024320, GWHGASIY029190, GWHGASIY029198, GWHGASIY039450, GWHGASIY042418

Subgroup 2 (3):
GWHGASIY021438, GWHGASIY027714, GWHGASIY039239

MapMan bin: Cell wall organisation > cell wall proteins > hydroxyproline-rich glycoprotein activities > arabinogalactan-protein activities > arabinogalactan protein glycosylation
Identifier: 21.4.1.1.5
Parent bin: Cell wall organisation > cell wall proteins > hydroxyproline-rich glycoprotein activities > arabinogalactan-protein activities
Child terms with annotated genes: Cell wall organisation > cell wall proteins > hydroxyproline-rich glycoprotein activities > arabinogalactan-protein activities > arabinogalactan protein glycosylation > hydroxyproline O-galactosyltransferase (GALT) (8); Cell wall organisation > cell wall proteins > hydroxyproline-rich glycoprotein activities > arabinogalactan-protein activities > arabinogalactan protein glycosylation > hydroxyproline-O-galactosyltransferase (HPGT) (3)
